RNA processing > RNA homeostasis > Exosome complex > associated co-factor activities > Nuclear Exosome Targeting (NEXT) activation complex
Physcomitrium patens, MapMan bin assignment (MapMan store resource 542)

Identifier: 16.4.2.2.3
Parent bin: RNA processing > RNA homeostasis > Exosome complex > associated co-factor activities
Child terms with annotated genes: RNA processing > RNA homeostasis > Exosome complex > associated co-factor activities > Nuclear Exosome Targeting (NEXT) activation complex > RNA helicase component MTR4/HEN2 (2)

RNA processing > RNA homeostasis > Exosome complex > associated co-factor activities > Nuclear Exosome Targeting (NEXT) activation complex > RNA helicase component MTR4/HEN2 (2):
pp3c10_7310v3.1, pp3c14_23340v3.1
